Organism: Halorhabdus utahensis DSM 12940. Proteins placed by automatic annotation (unreviewed entries).

Sub-pathway: L-valine from pyruvate
Step 1 of 4: acetolactate synthase (EC 2.2.1.6). Genes: Huta_0639 (C7NTA4)
  2 pyruvate + H(+) = (2S)-2-acetolactate + CO2 [RHEA:25249]
Step 2 of 4: ketol-acid reductoisomerase (NADP(+)) (EC 1.1.1.86); ketol-acid reductoisomerase [NAD(P)(+)] (EC 1.1.1.383); ketol-acid reductoisomerase (NAD(+)) (EC 1.1.1.382). Genes: ilvC (Huta_0641, C7NTA6)
  (2R)-2,3-dihydroxy-3-methylbutanoate + NADP(+) = (2S)-2-acetolactate + NADPH + H(+) [RHEA:22068]
  (2R,3R)-2,3-dihydroxy-3-methylpentanoate + NADP(+) = (S)-2-ethyl-2-hydroxy-3-oxobutanoate + NADPH + H(+) [RHEA:13493]
  (2R)-2,3-dihydroxy-3-methylbutanoate + NAD(+) = (2S)-2-acetolactate + NADH + H(+) [RHEA:30627]
Step 3 of 4: dihydroxy-acid dehydratase (EC 4.2.1.9). Genes: ilvD (Huta_0746, C7NTU2), ilvD (Huta_2347, C7NVJ0)
  (2R)-2,3-dihydroxy-3-methylbutanoate = 3-methyl-2-oxobutanoate + H2O [RHEA:24809]
  (2R,3R)-2,3-dihydroxy-3-methylpentanoate = (S)-3-methyl-2-oxopentanoate + H2O [RHEA:27694]
Step 4 of 4: branched-chain-amino-acid transaminase (EC 2.6.1.42). Genes: ilvE (Huta_2934, C7NSH9), ilvE (Huta_2019, C7NTJ7)
  L-isoleucine + 2-oxoglutarate = (S)-3-methyl-2-oxopentanoate + L-glutamate [RHEA:24801]
  L-valine + 2-oxoglutarate = 3-methyl-2-oxobutanoate + L-glutamate [RHEA:24813]
  L-leucine + 2-oxoglutarate = 4-methyl-2-oxopentanoate + L-glutamate [RHEA:18321]

Not placed at a step:
Other members. Genes: Huta_0640 (C7NTA5)

Pathway: L-valine biosynthesis (amino-acid biosynthesis) in Halorhabdus utahensis DSM 12940.
